Protoheme biosynthesis in Actinomadura rayongensis

Class: Porphyrin-containing compound metabolism. Proteins placed by automatic annotation (unreviewed entries).

Member: coproporphyrinogen III oxidase (coproporphyrin-forming) (EC 1.3.3.15). Genes: hemG (GQ466_20260, A0A6I4WER3)
  coproporphyrinogen III + 3 O2 = coproporphyrin III + 3 H2O2 [RHEA:43436]
Member: coproporphyrin ferrochelatase (EC 4.99.1.9). Genes: cpfC (GQ466_20655, A0A6I4WBF0)
  Fe-coproporphyrin III + 2 H(+) = coproporphyrin III + Fe(2+) [RHEA:49572]
